Carbon fixation in photosynthetic organisms in Nocardia concava NBRC 100430
Subsystem of 1206741.4 (emmamglass/ProbioticsAndWomensHealth), a genome-scale metabolic model of Nocardia concava NBRC 100430. It holds 5 reactions and 8 genes.
The model file names no subsystems; reactions are grouped by the subsystem or pathway that their identifiers have in BiGG, VMH, KEGG or MetaCyc, so a group may be only a fragment of its pathway.
Gene identifiers with a prefix, such as nsr:NS506_04206, appear to be sequence matches in KEGG and can belong to other species.

- D-fructose-6-phosphate + Glyceraldehyde3-phosphate ⇌ D-Xylulose5-phosphate + D-Erythrose4-phosphate in the cytosol. Transketolase, Putative (EC 2.2.1.1), encoded by nsr:NS506_04206 or apv:Apar_0129.
- Glycerone-phosphate + D-Erythrose4-phosphate ⇌ Sedoheptulose 1,7-bisphosphate in the cytosol. Sedoheptulose 1,7-Bisphosphate D-Glyceraldehyde-3-Phosphate-Lyase (EC 4.1.2.-, 4.1.2.13), encoded by ntp:CRH09_37320 or nsr:NS506_01135.
- ATP + D-Ribulose5-phosphate ⇌ ADP + H+ + D-Ribulose 1,5-bisphosphate in the cytosol. 5-phosphoribulose kinase (EC 2.7.1.19), encoded by nsr:NS506_04569.
- H2O + CO2 + D-Ribulose 1,5-bisphosphate ⇌ 2 H+ + 2 3-Phosphoglycerate in the cytosol. 3-phospho-D-glycerate carboxy-lyase (dimerizing) (EC 4.1.1.39), encoded by nsr:NS506_04565 or nsr:NS506_04566.
- 6-O-phosphonato-beta-D-fructofuranose + Phosphate → H2O + Acetylphosphate + D-Erythrose4-phosphate in the cytosol. D-fructose-6-phosphate D-erythrose-4-phosphate-lyase (adding phosphate, acetyl-phosphate-forming) (EC 4.1.2.22), encoded by nsr:NS506_04678.